Organism: Zostera marina
Source: MapMan bin assignment (PLAZA 5.0)

Genes assigned to this bin (3):
- Zosma03g03290
- Zosma03g33300
- Zosma06g04600

MapMan bin: Cell wall organisation > pectin > rhamnogalacturonan I > modification and degradation > alpha-L-arabinofuranosidase activities > bifunctional alpha-L-arabinofuranosidase and beta-D-xylosidase (BXL)
Identifier: 21.3.2.2.4.2
Parent bin: Cell wall organisation > pectin > rhamnogalacturonan I > modification and degradation > alpha-L-arabinofuranosidase activities
